Ubiquinone and other terpenoid-quinone biosynthesis in Coprobacter fastidiosus NSB1
Subsystem of AGORA2 Coprobacter fastidiosus NSB1, a genome-scale metabolic model of Coprobacter fastidiosus NSB1, version 2.01. It holds 18 reactions and 4 genes.

- chorismate → 4-hydroxybenzoate + Pyruvate in the cytosol. Chorismate pyruvate lyase (EC 4.1.3.40), no gene assigned.
- 4-hydroxybenzoate + all-trans-Octaprenyl diphosphate → 3-Octaprenyl-4-hydroxybenzoate + Diphosphate in the cytosol. Hydroxybenzoate octaprenyltransferase (EC 2.5.1.39), no gene assigned.
- 3-Octaprenyl-4-hydroxybenzoate + H+ → 2-Octaprenylphenol + CO2 in the cytosol. Octaprenyl-hydroxybenzoate decarboxylase (EC 4.1.1.-), no gene assigned.
- 2-Octaprenylphenol + 2 ATP + 3 H2O + NAD+ → 2-Octaprenyl-6-hydroxyphenol + 2 ADP + 3 H+ + NADH + 2 phosphate in the cytosol. 2-Octaprenylphenol hydroxylase (anaerobic), no gene assigned.
- 2-Octaprenyl-6-hydroxyphenol + S-Adenosyl-L-methionine → 2-Octaprenyl-6-methoxyphenol + S-Adenosyl-L-homocysteine + H+ in the cytosol. 2-octaprenyl-6-hydroxyphenol methylase (EC 2.1.1.222, 2.1.1.64), no gene assigned.
- 2-Octaprenyl-6-methoxyphenol + 2 ATP + 3 H2O + NAD+ → 2-Octaprenyl-6-methoxy-1,4-benzoquinol + 2 ADP + 3 H+ + NADH + 2 phosphate in the cytosol. 2-octaprenyl-6-methoxyphenol hydroxylase (anaerobic) (EC 1.14.13.-), no gene assigned.
- 2-Octaprenyl-6-methoxy-1,4-benzoquinol + S-Adenosyl-L-methionine → 2-Octaprenyl-3-methyl-6-methoxy- 1,4-benzoquinol + S-Adenosyl-L-homocysteine + H+ in the cytosol. 2-Octaprenyl-6-methoxy-benzoquinol methylase (EC 2.1.1.201), no gene assigned.
- 2-Octaprenyl-3-methyl-6-methoxy- 1,4-benzoquinol + 2 ATP + 3 H2O + NAD+ → 2-Octaprenyl-3-methyl-5-hydroxy-6-methoxy-1,4-benzoquinol + 2 ADP + 3 H+ + NADH + 2 phosphate in the cytosol. 2-Octaprenyl-3-methyl-6-methoxy-1,4-benzoquinol hydroxylase (anaerobic) (EC 1.14.13.-), no gene assigned.
- 2-Octaprenyl-3-methyl-5-hydroxy-6-methoxy-1,4-benzoquinol + S-Adenosyl-L-methionine → S-Adenosyl-L-homocysteine + H+ + Ubiquinol-8 in the cytosol. 3-Dimethylubiquinonol 3-methyltransferase (EC 2.1.1.64), no gene assigned.
- S-Adenosyl-L-homocysteine + H+ + Menaquinone 7 → 2-Demethylmenaquinone 7 + S-Adenosyl-L-methionine in the cytosol. S-adenosylmethione:2-demthylmenaquinone methyltransferase (menaquinone 7), reversed (EC 2.1.1.163), no gene assigned.
- 2-Demethylmenaquinone 7 + CO2 + NADH + Diphosphate → 1,4-Dihydroxy-2-naphthoate + all-trans-Heptaprenyl diphosphate + NAD+ in the cytosol. 1,4-dihydroxy-2-naphthoate polyprenyltransferase (EC 2.5.1.74), no gene assigned.
- 1,4-Dihydroxy-2-naphthoate + H+ + all-trans-Octaprenyl diphosphate → 2-Demethylmenaquinol 8 + CO2 + Diphosphate in the cytosol. 1,4-dihydroxy-2-naphthoate octaprenyltransferase (EC 2.5.1.74), no gene assigned.
- 2-Demethylmenaquinol 8 + S-Adenosyl-L-methionine → S-Adenosyl-L-homocysteine + H+ + Menaquinol 8 in the cytosol. S-adenosylmethione:2-demthylmenaquinole methyltransferase (menaquinone 8) (EC 2.1.1.163), no gene assigned.
- 2-Oxoglutarate + H+ + Isochorismate → 2-Succinyl-5-enolpyruvyl-6-hydroxy-3-cyclohexene-1-carboxylate + CO2 in the cytosol. 2-succinyl-5-enolpyruvyl-6-hydroxy-3-cyclohexene-1-carboxylic-acid synthase (EC 2.2.1.9), encoded by NSB1T_RS24775.
- 2-Succinyl-6-hydroxy-2,4-cyclohexadiene-1-carboxylate → H2O + o-Succinylbenzoate in the cytosol. O-succinylbenzoate-CoA synthase (EC 4.2.1.-), encoded by NSB1T_RS24765.
- ATP + CoA + o-Succinylbenzoate → AMP + Diphosphate + O-Succinylbenzoyl-CoA in the cytosol. o-succinylbenzoate-CoA ligase (EC 6.2.1.26), encoded by NSB1T_RS24760.
- H+ + O-Succinylbenzoyl-CoA → 1,4-Dihydroxy-2-naphthoyl-CoA + H2O in the cytosol. 1,4-dihydroxy-2-naphthoyl-CoA synthase, encoded by NSB1T_RS24770.
- O-Succinylbenzoyl-CoA → CoA + 1,4-Dihydroxy-2-naphthoate in the cytosol. naphthoate synthase (EC 4.1.3.36), encoded by NSB1T_RS24770.

Genes: NSB1T_RS24770, NSB1T_RS24775, NSB1T_RS24760, NSB1T_RS24765